# RNA processing > pre-mRNA splicing > spliceosome assembly and disassembly

Organism: Saccharum spontaneum
Source: MapMan bin assignment (PLAZA 5.0)

RNA processing > pre-mRNA splicing > spliceosome assembly and disassembly > RNA helicase activities (27):
Sspon.01G0035960-2D, Sspon.01G0035990-1B, Sspon.01G0046920-1B, Sspon.01G0046920-2C, Sspon.01G0046920-3D, Sspon.01G0061920-1D, Sspon.02G0002500-1A, Sspon.02G0002500-2B, Sspon.02G0002630-1A, Sspon.02G0002630-1P, Sspon.02G0002630-2B, Sspon.02G0002630-3C, Sspon.02G0036520-1B, Sspon.02G0036520-1P, Sspon.02G0036520-3D, Sspon.03G0000060-1P, Sspon.03G0000060-2C, Sspon.04G0034820-1C, Sspon.04G0034820-1T, Sspon.04G0034820-2D, Sspon.06G0010830-1A, Sspon.06G0010830-2B, Sspon.06G0024360-2D, Sspon.07G0000580-1A, Sspon.07G0000580-3C,
Sspon.07G0000580-4D, Sspon.07G0008770-2B

RNA processing > pre-mRNA splicing > spliceosome assembly and disassembly > assembly factor (GEMIN2) (3):
- Sspon.04G0007560-1A
- Sspon.04G0007560-3C
- Sspon.04G0007560-2B

RNA processing > pre-mRNA splicing > spliceosome assembly and disassembly > Intron-Lariat Spliceosome (ILS) complex (6):
Sspon.01G0016610-1A, Sspon.01G0016610-2D, Sspon.01G0063150-1D, Sspon.01G0063150-1P, Sspon.01G0063150-2P, Sspon.05G0007200-1A

Identifier: 16.2.7
Parent bin: RNA processing > pre-mRNA splicing
Child terms with annotated genes: RNA processing > pre-mRNA splicing > spliceosome assembly and disassembly > RNA helicase activities (27); RNA processing > pre-mRNA splicing > spliceosome assembly and disassembly > assembly factor (GEMIN2) (3); RNA processing > pre-mRNA splicing > spliceosome assembly and disassembly > Intron-Lariat Spliceosome (ILS) complex (6)
